One subsystem of AGORA2 Methanobrevibacter smithii ATCC 35061, a genome-scale metabolic model of Methanobrevibacter smithii ATCC 35061, version 2.01: 8 reactions and 8 genes.
Reactions are grouped by the subsystem they have in other AGORA2 strains.

1. acyl-carrier protein synthase, EC 2.7.8.7
   apoprotein + CoA => acyl carrier protein + H+ + adenosine 3,5-bismonophosphate(4-)  (cytoplasm)

2. 2-dehydropantoate 2-reductase, EC 1.1.1.169
   2-Dehydropantoate + H+ + NADPH => NADP+ + (R)-Pantoate  (cytoplasm)
   Genes: 420247.6.33.peg

3. Pantothenate Kinase, EC 2.7.1.33
   ATP + (R)-Pantothenate => D-4-Phosphopantothenate + ADP + H+  (cytoplasm)
   Genes: peg.61

4. Phosphopantothenate-Cysteine Ligase, EC 6.3.2.-, 6.3.2.5
   D-4-Phosphopantothenate + ATP + L-cysteine => N-((R)-4-Phosphopantothenoyl)-L-cysteine + AMP + H+ + Diphosphate  (cytoplasm)
   Genes: peg.1046 and peg.1047

5. Phosphopantothenoylcysteine Decarboxylase, EC 4.1.1.36
   N-((R)-4-Phosphopantothenoyl)-L-cysteine + H+ => CO2 + Pantetheine 4-phosphate  (cytoplasm)
   Genes: 420247.6.1027.peg

6. Phosphopantetheine Adenylyltransferase (Ec 2.7.7.3)
   ATP + H+ + Pantetheine 4-phosphate => Dephospho-CoA + Diphosphate  (cytoplasm)
   Genes: peg.782

7. Dephospho Coenzyme A Kinase, EC 2.7.1.24
   ATP + Dephospho-CoA => ADP + CoA + H+  (cytoplasm)
   Genes: 420247.6.139_13.peg

8. (R)-4-Phosphopantothenate:L-Cysteine Ligase Ec:6.3.2.5
   D-4-Phosphopantothenate + CTP + L-cysteine => N-((R)-4-Phosphopantothenoyl)-L-cysteine + CMP + H+ + Diphosphate  (cytoplasm)
   Genes: 420247.6.1026.peg

Subsystem: CoA synthesis